A KEGG organism pathway
Organism: Ferrovibrio terrae (Prokaryotes > Bacteria > Alphaproteobacteria > Ferrovibrio)
Derived from the reference map by orthology, which does not show that the pathway is active here.

Interactions and regulation (reference wiring, genes placed by orthology)
FNB15_10355 [cheA] activates FNB15_19860 [cheY] group (FNB15_19860 [cheY], FNB15_10335 [cheY], FNB15_10360 [cheY], FNB15_17505 [cheY], FNB15_05975 [cheY], FNB15_10395 [cheY], FNB15_10970 [cheY], FNB15_07785 [cheY], FNB15_18190 [cheY]) and FNB15_10340 [cheB] by phosphorylation.
FNB15_10340 [cheB] activates and inhibits FNB15_05225 [mcp] group (FNB15_05225 [mcp], FNB15_18450 [mcp], FNB15_05755 [mcp], FNB15_05840 [mcp], FNB15_05845 [mcp], FNB15_05890 [mcp], FNB15_14600 [mcp], FNB15_14625 [mcp], FNB15_06190 [mcp], FNB15_14820 [mcp], FNB15_14905 [mcp], FNB15_15170 [mcp], FNB15_06620 [mcp], FNB15_06690 [mcp], FNB15_07520 [mcp], FNB15_07975 [mcp], FNB15_17120 [mcp], FNB15_17155 [mcp], FNB15_00210 [mcp], FNB15_00460 [mcp], FNB15_00470 [mcp], FNB15_00485 [mcp], FNB15_04885 [mcp]) by demethylation.
FNB15_05225 [mcp] group activates the complex of FNB15_10350 [cheW] group (FNB15_10350 [cheW], FNB15_00205 [cheW], FNB15_06685 [cheW], FNB15_00475 [cheW], FNB15_14620 [cheW]) + FNB15_10355 [cheA].
FNB15_19860 [cheY] group acts indirectly on the complex of fliN + fliM + fliG.
The complex of fliN + fliM + fliG acts indirectly on the complex of motA + FNB15_11835 [motB]/FNB15_16415 [motB].
FNB15_10390 [cheD] activates FNB15_05225 [mcp] group.
FNB15_10345 [cheR] activates and inhibits FNB15_05225 [mcp] group by methylation.
fliN inhibits FNB15_19860 [cheY] group by dephosphorylation.
D-Ribose activates FNB15_10075 [rbsB].

Genes
FNB15_05225: HAMP domain-containing protein [K03406]
FNB15_18450: PAS domain S-box protein [K03406]
FNB15_05755: HAMP domain-containing protein [K03406]
FNB15_05840: HAMP domain-containing protein [K03406]
FNB15_05845: HAMP domain-containing protein [K03406]
FNB15_05890: PAS domain S-box protein [K03406]
FNB15_14600: HAMP domain-containing protein [K03406]
FNB15_14625: HAMP domain-containing protein [K03406]
FNB15_06190: HAMP domain-containing protein [K03406]
FNB15_14820: HAMP domain-containing protein [K03406]
FNB15_14905: hypothetical protein [K03406]
FNB15_15170: HAMP domain-containing protein [K03406]
FNB15_06620: PAS domain-containing protein [K03406]
FNB15_06690: HAMP domain-containing protein [K03406]
FNB15_07520: methyl-accepting chemotaxis protein [K03406]
FNB15_07975: hypothetical protein [K03406]
FNB15_17120: methyl-accepting chemotaxis protein [K03406]
FNB15_17155: HAMP domain-containing protein [K03406]
FNB15_00210: HAMP domain-containing protein [K03406]
FNB15_00460: HAMP domain-containing protein [K03406]
FNB15_00470: HAMP domain-containing protein [K03406]
FNB15_00485: HAMP domain-containing protein [K03406]
FNB15_04885: HAMP domain-containing protein [K03406]
FNB15_10075: sugar ABC transporter substrate-binding protein [K10439]
FNB15_10355: chemotaxis protein CheA [K03407; EC 2.7.13.3]
FNB15_10350: purine-binding chemotaxis protein CheW [K03408]
FNB15_00205: purine-binding chemotaxis protein CheW [K03408]
FNB15_06685: chemotaxis protein CheW [K03408]
FNB15_00475: purine-binding chemotaxis protein CheW [K03408]
FNB15_14620: chemotaxis protein CheW [K03408]
FNB15_19860: response regulator [K03413]
FNB15_10335: response regulator [K03413]
FNB15_10360: response regulator [K03413]
FNB15_17505: response regulator [K03413]
FNB15_05975: response regulator [K03413]
FNB15_10395: response regulator [K03413]
FNB15_10970: response regulator [K03413]
FNB15_07785: response regulator [K03413]
FNB15_18190: response regulator [K03413]
FNB15_10340: chemotaxis response regulator protein-glutamate methylesterase [K03412; EC 3.1.1.61, 3.5.1.44]
FNB15_10390: chemoreceptor glutamine deamidase CheD [K03411; EC 3.5.1.44]
FNB15_10345: chemotaxis protein CheR [K00575; EC 2.1.1.80]
fliG (FNB15_04370): flagellar motor switch protein FliG [K02410]
fliM (FNB15_19880): flagellar motor switch protein FliM [K02416]
fliN (FNB15_04360): flagellar motor switch protein FliN [K02417]
fliN (FNB15_15250): flagellar motor switch protein FliN [K02417]
motA (FNB15_16420): flagellar motor stator protein MotA [K02556]
FNB15_11835: peptidoglycan -binding protein [K02557]
FNB15_16415: OmpA family protein [K02557]

The pathway described above: Bacterial chemotaxis - Ferrovibrio terrae
KEGG pathway fer02030
Class: Cellular Processes > Cell motility
